Organism: Roseomonas gilardii U14-5, genome GCF_001941945.1 (Alphaproteobacteria); 7 of 8 orthologous groups of one pathway present.

- PlsC, 1-acyl-sn-glycerol-3-phosphate acyltransferase (COG0204; EC 2.3.1.51): RGI145_RS04045 (WP_075797333.1, 260 aa), RGI145_RS15295 (WP_083670796.1, 239 aa), RGI145_RS17855 (WP_237183125.1, 273 aa), RGI145_RS21510 (WP_156878716.1, 288 aa)
  a 1-acyl-sn-glycero-3-phosphate + an acyl-CoA = a 1,2-diacyl-sn-glycero-3-phosphate + CoA
- CdsA, CDP-diglyceride synthetase (COG0575; EC 2.7.7.41): RGI145_RS10395 (WP_075798270.1, 283 aa)
  a 1,2-diacyl-sn-glycero-3-phosphate + CTP + H(+) = a CDP-1,2-diacyl-sn-glycerol + diphosphate
- Cls, Phosphatidylserine/phosphatidylglycerophosphate/cardiolipin synthase (COG1502; EC 2.7.8.8): RGI145_RS03110 (WP_075797195.1, 496 aa), RGI145_RS03130 (WP_075797199.1, 713 aa)
  a CDP-1,2-diacyl-sn-glycerol + L-serine = a 1,2-diacyl-sn-glycero-3-phospho-L-serine + CMP + H(+)
- Psd, Phosphatidylserine decarboxylase (COG0688; EC 4.1.1.65): RGI145_RS04515 (WP_075797411.1, 243 aa)
  a 1,2-diacyl-sn-glycero-3-phospho-L-serine + H(+) = a 1,2-diacyl-sn-glycero-3-phosphoethanolamine + CO2
- PgsA, Phosphatidylglycerophosphate synthase (COG0558; EC 2.7.8.5): RGI145_RS04700 (WP_237183206.1, 170 aa), RGI145_RS09860 (WP_075798190.1, 197 aa), RGI145_RS14180 (WP_027281627.1, 202 aa), RGI145_RS20285 (WP_075800353.1, 368 aa)
  a CDP-1,2-diacyl-sn-glycerol + sn-glycerol 3-phosphate = a 1,2-diacyl-sn-glycero-3-phospho-(1'-sn-glycero-3'-phosphate) + CMP + H(+)
- PgpA, Phosphatidylglycerophosphatase A (COG1267; EC 3.1.3.27): RGI145_RS09015 (WP_083670574.1, 163 aa)
  a 1,2-diacyl-sn-glycero-3-phospho-(1'-sn-glycero-3'-phosphate) + H2O = a 1,2-diacyl-sn-glycero-3-phospho-(1'-sn-glycerol) + phosphate
- PgpB, Membrane-associated phospholipid phosphatase (COG0671; EC 3.1.3.27): RGI145_RS12660 (WP_075798638.1, 236 aa), RGI145_RS20865 (WP_075800453.1, 461 aa)
  a 1,2-diacyl-sn-glycero-3-phospho-(1'-sn-glycero-3'-phosphate) + H2O = a 1,2-diacyl-sn-glycero-3-phospho-(1'-sn-glycerol) + phosphate
Not found in this genome: PlsB (COG2937)

Pathway or system: Phospholipid biosynthesis.
